Biotin biosynthesis in Amycolatopsis pithecellobii

Class: Cofactor biosynthesis. Proteins placed by automatic annotation (unreviewed entries).

Sub-pathway: 7,8-diaminononanoate from 8-amino-7-oxononanoate (SAM route)
Step 1 of 1: adenosylmethionine--8-amino-7-oxononanoate transaminase (EC 2.6.1.62). Genes: bioA (GKO32_36780, A0A6N7ZCL0)
  (8S)-8-amino-7-oxononanoate + S-adenosyl-L-methionine = S-adenosyl-4-methylsulfanyl-2-oxobutanoate + (7R,8S)-7,8-diammoniononanoate [RHEA:16861]

Sub-pathway: biotin from 7,8-diaminononanoate
Step 1 of 2: dethiobiotin synthase (EC 6.3.3.3). Genes: bioD (GKO32_36770, A0A6N7ZCP0)
  (7R,8S)-7,8-diammoniononanoate + CO2 + ATP = (4R,5S)-dethiobiotin + ADP + phosphate + 3 H(+) [RHEA:15805]
Step 2 of 2: biotin synthase (EC 2.8.1.6). Genes: bioB (GKO32_36765, A0A6N7ZD05)
  (4R,5S)-dethiobiotin + (sulfur carrier)-SH + 2 reduced [2Fe-2S]-[ferredoxin] + 2 S-adenosyl-L-methionine = (sulfur carrier)-H + biotin + 2 5'-deoxyadenosine + 2 L-methionine + 2 oxidized [2Fe-2S]-[ferredoxin] [RHEA:22060]
